Organism: Herbinix hemicellulosilytica. Proteins placed by automatic annotation (unreviewed entries).

Sub-pathway: AMP from ADP
Step 1 of 1: adenylate kinase (EC 2.7.4.3). Genes: adk (HHT355_2038, A0A0H5SKB8)
  AMP + ATP = 2 ADP [RHEA:12973]

Sub-pathway: AMP from adenine
Step 1 of 1: adenine phosphoribosyltransferase (EC 2.4.2.7). Genes: apt (HHT355_1790, A0A0H5SIS3)
  AMP + diphosphate = 5-phospho-alpha-D-ribose 1-diphosphate + adenine [RHEA:16609]

Pathway: AMP biosynthesis via salvage pathway (purine metabolism) in Herbinix hemicellulosilytica.
